MapMan bin: Polyamine metabolism > polyamine degradation > FAD-dependent polyamine oxidase activities
Species: Solanum lycopersicum
Database: MapMan bin assignment (PLAZA 5.0)
Identifier: 8.5.2
Parent bin: Polyamine metabolism > polyamine degradation
Child terms with annotated genes: Polyamine metabolism > polyamine degradation > FAD-dependent polyamine oxidase activities > cytosolic polyamine oxidase (PAO1) (1); Polyamine metabolism > polyamine degradation > FAD-dependent polyamine oxidase activities > peroxisomal polyamine oxidase (PAO2/3/4) (4); Polyamine metabolism > polyamine degradation > FAD-dependent polyamine oxidase activities > polyamine oxidase (PAO5) (3)

Polyamine metabolism > polyamine degradation > FAD-dependent polyamine oxidase activities > cytosolic polyamine oxidase (PAO1) (1):
LOC101253022

Polyamine metabolism > polyamine degradation > FAD-dependent polyamine oxidase activities > peroxisomal polyamine oxidase (PAO2/3/4) (4):
Solyc12g006370.3, LOC101264170, LOC101252005, LOC101258232

Polyamine metabolism > polyamine degradation > FAD-dependent polyamine oxidase activities > polyamine oxidase (PAO5) (3):
LOC101249640, LOC101244015, Solyc12g008850.3
